MapMan bin: Solute transport > primary active transport > VHP PPase family > VHP2 proton-translocating pyrophosphatase
Species: Ostreococcus lucimarinus
Database: MapMan bin assignment (Mercator4 X4, Ensembl Plants 39)
Identifier: 24.1.4.2
Parent bin: Solute transport > primary active transport > VHP PPase family

Genes assigned to this bin (1):
- OSTLU_31307 (H+-PPase family transporter: proton)
